Roseitalea-porphyridii (paromita98/RECONSTRUCTION-OF-GENOME-SCALE-METABOLIC-MODEL): lipid IVA biosynthesis (2,3-diamino-2,3-dideoxy-D-glucopyranose-containing)
Organism: Roseitalea porphyridii
5 reactions and 2 genes.

reaction | equation | compartment | EC | gene rule | PMID
rxn03146_c0: UDP-3-O-[(3R)-3-hydroxymyristoyl]-N-acetylglucosamine amidohydrolase | H2O + UDP-3-O-(beta-hydroxymyristoyl)-N-acetylglucosamine ⇌ Acetate + UDP-3-O-(beta-hydroxymyristoyl)-D-glucosamine | cytosol | 3.5.1.108 | NZ_CP036532_1_2726010_2725153 | -
rxn06723_c0: (3R)-3-hydroxymyristoyl-[acyl-carrier protein]:UDP-3-O-[(3R)-3-hydroxymyristoyl]-alpha-D-glucosamine N-acetyltransferase | UDP-3-O-(beta-hydroxymyristoyl)-D-glucosamine + HMA → H+ + UDP-2,3-bis(3-hydroxytetradecanoyl)glucosamine + ACP | cytosol | 2.3.1.191 | NZ_CP036532_1_1787333_1788391 | -
rxn03130_c0: UDP-2,3-bis[(3R)-3-hydroxymyristoyl]-alpha-D-glucosamine 2,3-bis[(3R)-3-hydroxymyristoyl]-beta-D-glucosaminyl 1-phosphate phosphohydrolase | H2O + UDP-2,3-bis(3-hydroxytetradecanoyl)glucosamine → 2 H+ + UMP + Lipid X | cytosol | 3.6.1.54 | - | -
rxn03159_c0: UDP-2,3-bis(3-hydroxytetradecanoyl)glucosamine:2,3-bis-(3-hydroxytetradecanoyl)-alpha-D-glucosaminyl-1-phosphate 2,3-bis(3-hydroxytetradecanoyl)-glucosaminyltransferase | UDP-2,3-bis(3-hydroxytetradecanoyl)glucosamine + Lipid X ⇌ UDP + Lipid A disaccharide | cytosol | 2.4.1.182 | - | -
rxn03181_c0: ATP:2,3,2',3'-tetrakis(3-hydroxytetradecanoyl)-D-glucosaminyl-beta-D-1,6-glucosaminyl-alpha-phosphate 4-O'-phosphotransferase | ATP + Lipid A disaccharide → H+ + ADP + Lipid IV(A) | cytosol | 2.7.1.130 | - | -